D-ribose degradation in Deinococcus detaillensis

Class: Carbohydrate metabolism. Proteins placed by automatic annotation (unreviewed entries).

Sub-pathway: D-ribose 5-phosphate from beta-D-ribopyranose
Step 2 of 2: ribokinase (EC 2.7.1.15). Genes: rbsK (FNU79_13875, A0A553UQG2)
  D-ribose + ATP = D-ribose 5-phosphate + ADP + H(+) [RHEA:13697]
